# imipramine pharmacokinetics pathway

Organism: Pan paniscus
Source: Rat Genome Database Pathway Ontology annotations
Evidence codes: ISO sequence orthology

The pathway of processing - absorption, distribution, metabolism or elimination - of imipramine. Genetic variations can result in changes in the availability of the drug.

Genes annotated directly: ISO from SMPDB (6):
SLC6A4 SLC6A2 CYP3A4 CYP1A2 CYP2C19 LOC100988273

Identifier: PW:0001986
Parent terms: is a imipramine drug pathway
